Purine metabolism in Acidomonas methanolica NBRC 104435 MB58
Subsystem of EMBL GEMs Acidomonas methanolica NBRC 104435 MB58, a genome-scale metabolic model of Acidomonas methanolica NBRC 104435 MB58. It holds 4 reactions and 2 genes.
The model file names no subsystems; reactions are grouped by the subsystem or pathway that their identifiers have in BiGG, VMH, KEGG or MetaCyc, so a group may be only a fragment of its pathway.

1. Allantoin transport in via proton symport (ALLTNt2r)
   Allantoin [extracellular space] + H+ [extracellular space] <=> Allantoin [cytosol] + H+ [cytosol]
   Genes: WP_042058345.1

2. Deoxyadenosine kinase (DADNK), EC 2.7.1.76
   ATP + Deoxyadenosine => ADP + DAMP + H+  (cytosol)

3. Deoxyguanosine kinase (DGNSK), EC 2.7.1.113, 2.7.1.145, 2.7.1.74
   ATP + Deoxyguanosine => ADP + DGMP + H+  (cytosol)

4. Gnnuc (GNNUC), EC 3.2.2.8
   Guanosine + H2O => Guanine + D-Ribose  (cytosol)
   Genes: WP_042055781.1

Genes: WP_042058345.1, WP_042055781.1